Other types of O-glycan biosynthesis in Drosophila erecta
Subsystem of Path2Models BMID000000140528, a genome-scale metabolic model of Drosophila erecta. It holds 8 reactions and 9 genes.
The model assigns no subsystems; reactions are grouped by the KEGG pathway of their KEGG reaction, so a group may be only a fragment of its pathway. Arrows are two-way because the pipeline did not curate directions.

reaction | equation | compartment | EC | gene rule | PMID
CMP-N-acetylneuraminate:beta-D-galactosyl-(1->4)-N-acetyl-D-glucosaminyl-glycoprotein alpha-(2->3)-N-acetylneuraminyltransferase | CMP-N-acetyl-beta-neuraminate + MNXM7897 ⇌ MNXM13321 + CMP | intracellular | 2.4.99.6 | SiaT | -
CMP-N-acetylneuraminate:beta-D-galactosyl-(1->4)-N-acetyl-beta-D-glucosamine alpha-(2->6)-N-acetylneuraminyltransferase | CMP-N-acetyl-beta-neuraminate + MNXM7897 ⇌ MNXM13330 + CMP | intracellular | 2.4.99.1 | SiaT | -
UDP-D-GlcNAc:O-L-fucosylpeptide 3-beta-N-acetyl-D-glucosaminyltransferase | UDP + MNXM9275 ⇌ UDP-N-acetyl-alpha-D-glucosamine(2-) + MNXM7901 | intracellular | 2.4.1.222 | LOC6546161 | -
MNXR61099_i | UDP-D-glucose(2-) + MNXM7901 ⇌ MNXM13367 + UDP | intracellular | 2.4.1.- | LOC6543530 | -
GDP-beta-L-fucose:polypeptide O-alpha-L-fucosyltransferase | GDP-beta-L-fucose(2-) + Protein serine ⇌ GDP(2-) + MNXM7901 | intracellular | 2.4.1.221 | LOC6555742 or LOC6549369 | -
MNXR61098_i | UDP + MNXM9307 ⇌ UDP-D-glucose(2-) + Protein serine | intracellular | 2.4.1.- | LOC6554883 | -
MNXR48822_i | Dolichyl phosphate D-mannose + Protein serine ⇌ MNXM7893 + Dolichyl phosphate | intracellular | 2.4.1.109 | twisted or rt | -
MNXR61084_i | UDP-alpha-D-xylose + MNXM9307 ⇌ MNXM13349 + UDP | intracellular | 2.4.2.- | shams | -